Nucleotide metabolism > purines > salvage pathway
Eucalyptus grandis, MapMan bin assignment (PLAZA 5.0)

Identifier: 6.1.3
Parent bin: Nucleotide metabolism > purines
Child terms with annotated genes: Nucleotide metabolism > purines > salvage pathway > adenine phosphoribosyltransferase (5); Nucleotide metabolism > purines > salvage pathway > hypoxanthine/guanine phosphoribosyltransferase (1); Nucleotide metabolism > purines > salvage pathway > adenosine kinase (1)

Nucleotide metabolism > purines > salvage pathway > adenine phosphoribosyltransferase (5):
LOC104443707, LOC104441887, LOC104437662, LOC104450571, LOC104449269

Nucleotide metabolism > purines > salvage pathway > hypoxanthine/guanine phosphoribosyltransferase (1):
LOC104449572

Nucleotide metabolism > purines > salvage pathway > adenosine kinase (1):
- LOC104425074 (adenosine kinase 2)
